# Cellular respiration > oxidative phosphorylation > cytochrome c oxidase complex > accessory assembly components > metallochaperone component HCC/SCO1

Organism: Fragaria vesca
Source: MapMan bin assignment (PLAZA 5.0)

Genes assigned to this bin (2):
- FvH4_1g21130
- FvH4_1g26950

Identifier: 2.4.5.2.9
Parent bin: Cellular respiration > oxidative phosphorylation > cytochrome c oxidase complex > accessory assembly components
